MapMan bin: Solute transport > carrier-mediated transport > APC superfamily
Species: Spirodela polyrhiza
Database: MapMan bin assignment (MapMan store resource 545)
Identifier: 24.2.3
Parent bin: Solute transport > carrier-mediated transport
Child terms with annotated genes: Solute transport > carrier-mediated transport > APC superfamily > SulP family (10); Solute transport > carrier-mediated transport > APC superfamily > metal cation transporter (NRAMP) (3); Solute transport > carrier-mediated transport > APC superfamily > potassium cation transporter (HAK/KUP/KT) (12); Solute transport > carrier-mediated transport > APC superfamily > NCS-1 family (1); Solute transport > carrier-mediated transport > APC superfamily > NCS-2 family (13); Solute transport > carrier-mediated transport > APC superfamily > AAAP family (34); Solute transport > carrier-mediated transport > APC superfamily > APC family (13); Solute transport > carrier-mediated transport > APC superfamily > borate transporter (BOR) (3); Solute transport > carrier-mediated transport > APC superfamily > proton:urea symporter (DUR) (1); Solute transport > carrier-mediated transport > APC superfamily > aromatic amino acid transporter (HAAAP) (2); Solute transport > carrier-mediated transport > APC superfamily > cation:chloride co-transporter (CCC) (1)

Solute transport > carrier-mediated transport > APC superfamily > SulP family (10):
- spipo0g0104400
- spipo15g0026400
- spipo20g0028400
- spipo20g0028500
- spipo20g0028600
- spipo21g0008300
- spipo21g0013600
- spipo21g0014000
- spipo23g0026400
- spipo2g0017000

Solute transport > carrier-mediated transport > APC superfamily > metal cation transporter (NRAMP) (3):
spipo13g0011900, spipo2g0094400, spipo8g0025200

Solute transport > carrier-mediated transport > APC superfamily > potassium cation transporter (HAK/KUP/KT) (12):
spipo0g0074900, spipo12g0011100, spipo15g0041800, spipo15g0042000, spipo20g0001300, spipo20g0025100, spipo22g0027000, spipo23g0037600, spipo3g0039800, spipo4g0046200, spipo5g0024100, spipo7g0028500

Solute transport > carrier-mediated transport > APC superfamily > NCS-1 family (1):
spipo0g0102300

Solute transport > carrier-mediated transport > APC superfamily > NCS-2 family (13):
spipo0g0174800, spipo10g0042700, spipo10g0048800, spipo12g0010100, spipo12g0010400, spipo18g0026300, spipo19g0007100, spipo25g0014800, spipo2g0100000, spipo3g0002000, spipo3g0113300, spipo3g0114000, spipo9g0033300

Solute transport > carrier-mediated transport > APC superfamily > AAAP family (34):
spipo0g0052600, spipo0g0087400, spipo10g0030000, spipo10g0040100, spipo10g0040200, spipo12g0022500, spipo12g0022700, spipo13g0001000, spipo13g0040200, spipo16g0039000, spipo1g0054800, spipo1g0065300, spipo1g0074800, spipo22g0014900, spipo23g0003300, spipo23g0007700, spipo23g0007900, spipo23g0008100, spipo23g0008200, spipo23g0008400, spipo24g0002900, spipo26g0014600, spipo26g0014700, spipo29g0014900, spipo29g0015000,
spipo31g0013200, spipo4g0097700, spipo5g0008400, spipo5g0035400, spipo5g0067900, spipo7g0040500, spipo7g0053700, spipo7g0067300, spipo9g0028600

Solute transport > carrier-mediated transport > APC superfamily > APC family (13):
spipo0g0001400, spipo13g0004600, spipo18g0028800, spipo19g0012500, spipo1g0114700, spipo25g0004700, spipo2g0009900, spipo2g0097000, spipo30g0011100, spipo32g0010500, spipo9g0010800, spipo9g0010900, spipo9g0011000

Solute transport > carrier-mediated transport > APC superfamily > borate transporter (BOR) (3):
- spipo19g0015100
- spipo27g0011500
- spipo27g0018500

Solute transport > carrier-mediated transport > APC superfamily > proton:urea symporter (DUR) (1):
- spipo0g0015500

Solute transport > carrier-mediated transport > APC superfamily > aromatic amino acid transporter (HAAAP) (2):
spipo1g0001100, spipo6g0012100

Solute transport > carrier-mediated transport > APC superfamily > cation:chloride co-transporter (CCC) (1):
spipo9g0031700
